UDP-alpha-D-glucuronate biosynthesis in Halorubrum tebenquichense DSM 14210

Class: Nucleotide-sugar biosynthesis. Proteins placed by automatic annotation (unreviewed entries).

Sub-pathway: UDP-alpha-D-glucuronate from UDP-alpha-D-glucose
Step 1 of 1: UDP-glucose 6-dehydrogenase (EC 1.1.1.22). Genes: C472_03758 (M0DV65)
  UDP-alpha-D-glucose + 2 NAD(+) + H2O = UDP-alpha-D-glucuronate + 2 NADH + 3 H(+) [RHEA:23596]
